# Phenylalanine metabolism - Pseudocercospora fijiensis
KEGG pathway pfj00360
Organism: Pseudocercospora fijiensis (Eukaryotes > Fungi > Ascomycetes > Dothideomycetes)
Derived from the reference map by orthology, which does not show that the pathway is active here.
Class: Metabolism > Amino acid metabolism

[Reactions]
* (3S)-3-Hydroxyadipyl-CoA => 3-Oxoadipyl-CoA. (3S)-3-Hydroxyadipyl-CoA + NAD+ <=> 3-Oxoadipyl-CoA + NADH + H+ (R06941, EC 1.1.1.157). Catalysed by 3-hydroxybutyryl-CoA dehydrogenase: MYCFIDRAFT_42382.
* Phenylacetic acid => 2-Hydroxyphenylacetate. Phenylacetic acid + [Reduced NADPH---hemoprotein reductase] + Oxygen <=> 2-Hydroxyphenylacetate + [Oxidized NADPH---hemoprotein reductase] + H2O (R05487, EC 1.14.14.54). Catalysed by phenylacetate 2-hydroxylase: MYCFIDRAFT_185117, MYCFIDRAFT_201503.
* Phenylpyruvate <=> L-Phenylalanine. L-Phenylalanine + 2-Oxoglutarate <=> Phenylpyruvate + L-Glutamate (R00694, EC 2.6.1.1, 2.6.1.5, 2.6.1.57, 2.6.1.9). Catalysed by histidinol-phosphate aminotransferase: MYCFIDRAFT_51370; aromatic amino acid aminotransferase I / 2-aminoadipate transaminase: MYCFIDRAFT_57678; aspartate aminotransferase, cytoplasmic: MYCFIDRAFT_204651; aspartate aminotransferase, mitochondrial: MYCFIDRAFT_209746.
* Phenylpyruvate => 2-Hydroxyphenylacetate. Phenylpyruvate + Oxygen <=> 2-Hydroxyphenylacetate + CO2 (R01372, EC 1.13.11.27). Catalysed by 4-hydroxyphenylpyruvate dioxygenase: MYCFIDRAFT_212281.
* 2-Phenylacetamide => Phenylacetic acid. 2-Phenylacetamide + H2O <=> Phenylacetic acid + Ammonia (R02540, EC 3.5.1.4). Catalysed by amidase: MYCFIDRAFT_127538, MYCFIDRAFT_153837, MYCFIDRAFT_186557, MYCFIDRAFT_186999, MYCFIDRAFT_188700, MYCFIDRAFT_28715, MYCFIDRAFT_28850, MYCFIDRAFT_34968, MYCFIDRAFT_37737, MYCFIDRAFT_45262, MYCFIDRAFT_47042, MYCFIDRAFT_54362.
* L-Phenylalanine => 2-Phenylacetamide. L-Phenylalanine + Oxygen <=> 2-Phenylacetamide + CO2 (R00698, EC 1.11.1.21). Catalysed by catalase-peroxidase: MYCFIDRAFT_86920.
* L-Phenylalanine => Phenethylamine. L-Phenylalanine <=> Phenethylamine + CO2 (R00699, EC 4.1.1.28). Catalysed by aromatic-L-amino-acid/L-tryptophan decarboxylase: MYCFIDRAFT_207468.
* Phenethylamine <=> Phenylacetaldehyde. Phenethylamine + Oxygen + H2O <=> Phenylacetaldehyde + Ammonia + Hydrogen peroxide (R02613, EC 1.4.3.21, 1.4.3.4). Catalysed by monoamine oxidase: MYCFIDRAFT_149830, MYCFIDRAFT_154161, MYCFIDRAFT_189137; primary-amine oxidase: MYCFIDRAFT_135854, MYCFIDRAFT_211721, MYCFIDRAFT_56446.
